Organism: Cellulosimicrobium protaetiae. Proteins placed by automatic annotation (unreviewed entries).

Sub-pathway: UMP from uracil
Step 1 of 1: uracil phosphoribosyltransferase (EC 2.4.2.9). Genes: upp (FIC82_004890, A0A6M5UBL7)
  UMP + diphosphate = 5-phospho-alpha-D-ribose 1-diphosphate + uracil [RHEA:13017]

Pathway: UMP biosynthesis via salvage pathway (pyrimidine metabolism) in Cellulosimicrobium protaetiae.
